TRNA-queuosine biosynthesis in Candidatus Electrothrix marina

Class: tRNA modification. Proteins placed by automatic annotation (unreviewed entries).

Member: tRNA-guanosine(34) preQ1 transglycosylase (EC 2.4.2.29). Genes: tgt (VU01_12292, A0A444JD68)
  7-aminomethyl-7-carbaguanine + guanosine(34) in tRNA = 7-aminomethyl-7-carbaguanosine(34) in tRNA + guanine [RHEA:24104]
Member: S-adenosylmethionine:tRNA ribosyltransferase-isomerase (EC 2.4.99.17). Genes: queA (VU01_11332, A0A444JEE6)
  7-aminomethyl-7-carbaguanosine(34) in tRNA + S-adenosyl-L-methionine = epoxyqueuosine(34) in tRNA + adenine + L-methionine + 2 H(+) [RHEA:32155]
Member: epoxyqueuosine reductase (EC 1.17.99.6). Genes: queH (VU01_11792, A0A444JDS9)
  epoxyqueuosine(34) in tRNA + AH2 = queuosine(34) in tRNA + A + H2O [RHEA:32159]
